Tetracycline biosynthesis - Streptomyces gardneri
KEGG pathway sgx00253
Organism: Streptomyces gardneri (Prokaryotes > Bacteria > Actinomycetota > Streptomyces)
The steps and any description are KEGG's general ones. This genome's genes are matched to them by orthology.
Class: Metabolism > Metabolism of terpenoids and polyketides

Reactions
* Pretetramid => 6-Methylpretetramide. S-Adenosyl-L-methionine + Pretetramid <=> S-Adenosyl-L-homocysteine + 6-Methylpretetramide (R09189, EC 2.1.1.-). Catalysed by C-methyltransferase: H4W23_03385.
* Malonyl-CoA + Malonamoyl-[acyl-carrier protein] => 18-Carbamoyl-3,5,7,9,11,13,15,17-octaoxooctadecanoyl-[acp]. Malonamoyl-[acyl-carrier protein] + 8 Malonyl-CoA <=> 18-Carbamoyl-3,5,7,9,11,13,15,17-octaoxooctadecanoyl-[acp] + 8 CO2 + 8 CoA (R11516, EC 2.3.1.260). Catalysed by minimal PKS ketosynthase (KS/KS alpha): H4W23_11750; minimal PKS chain-length factor (CLF/KS beta): H4W23_11745; minimal PKS acyl carrier protein: H4W23_11630, H4W23_11715.
* 18-Carbamoyl-3,5,7,9,11,13,15,17-octaoxooctadecanoyl-[acp] => C-9 Reduced nonaketamide. 18-Carbamoyl-3,5,7,9,11,13,15,17-octaoxooctadecanoyl-[acp] + NADPH + H+ <=> C-9 Reduced nonaketamide + NADP+ (R06642, EC 1.1.1.-). Catalysed by ketoreductase: fabG (H4W23_11735).
* Nonaketamide monocyclic intermediate <=> Nonaketamide tricyclic intermediate (R09188). Catalysed by cyclase: H4W23_11705.

Modules complete in this genome
* Type II polyketide backbone biosynthesis, acyl-CoA + malonyl-CoA => polyketide (M00778)
